Organism: Pleomorphomonas SM30, genome GCA_003966995.1 (Alphaproteobacteria); 4 of 4 orthologous groups of one pathway present.

- SerA, Phosphoglycerate dehydrogenase (COG0111; EC 1.1.1.95): OHA_1_02315 (BBE72717.1, 313 aa), OHA_1_03722 (BBE74095.1, 527 aa)
  (2R)-3-phosphoglycerate + NAD(+) = 3-phosphooxypyruvate + NADH + H(+)
- SerC, Phosphoserine aminotransferase (COG1932; EC 2.6.1.52): OHA_1_03720 (BBE74093.1, 391 aa)
  (1) O-phospho-L-serine + 2-oxoglutarate = 3-phosphooxypyruvate + L-glutamate. (2) 4-(phosphooxy)-L-threonine + 2-oxoglutarate = (R)-3-hydroxy-2-oxo-4-phosphooxybutanoate + L-glutamate
- SerB, Phosphoserine phosphatase (COG0560; EC 3.1.3.3): OHA_1_04210 (BBE74577.1, 294 aa)
  (1) O-phospho-L-serine + H2O = L-serine + phosphate. (2) O-phospho-D-serine + H2O = D-serine + phosphate
- GlyA, Glycine/serine hydroxymethyltransferase (COG0112; EC 2.1.2.1): OHA_1_00522 (BBE70953.1, 434 aa)
  (6R)-5,10-methylene-5,6,7,8-tetrahydrofolate + glycine + H2O = (6S)-5,6,7,8-tetrahydrofolate + L-serine

Pathway or system: Serine biosynthesis.
